Galactose metabolism in Prauserella marina DSM 45268
Subsystem of EMBL GEMs Prauserella marina DSM 45268, a genome-scale metabolic model of Prauserella marina DSM 45268. It holds 3 reactions and 1 gene.
The model file names no subsystems; reactions are grouped by the subsystem or pathway that their identifiers have in BiGG, VMH, KEGG or MetaCyc, so a group may be only a fragment of its pathway.

reaction | equation | compartment | EC | gene rule | PMID
Galactose 1 phosphate uridylyltransferase | Alpha-D-Galactose 1-phosphate + H+ + UTP <=> Diphosphate + UDPgalactose | cytosol | 2.7.7.64 | WP_091803653.1 | -
Beta-glucuronidase (tryptophanyl) | H2O + Tryptophanyl-beta-D-glucuronide => D-Glucuronate + H+ + L-Tryptophan | cytosol | - | - | -
Glucuronosyltransferase (tryptophanyl) | L-Tryptophan + UDP-D-glucuronate <=> UDP + Tryptophanyl-beta-D-glucuronide | cytosol | - | - | -